One subsystem of AGORA2 Propionibacterium freudenreichii ERR2221306, a genome-scale metabolic model of Propionibacterium freudenreichii ERR2221306, version 2.01: 4 reactions and 6 genes.
Reactions are grouped by the subsystem they have in other AGORA2 strains.

- 5-amino-1-(5-phospho-D-ribosyl)imidazole-4-carboxylate + proton => 5-amino-1-(5-phospho-D-ribosyl)imidazole + Carbon dioxide in the cytoplasm. 5aizc decarboxylase (EC 4.1.1.21), encoded by (ERR2221306.contigs.RAST.CDS.1559 and ERR2221306.contigs.RAST.CDS.1560) or ERR2221306.contigs.RAST.CDS.1559 or ERR2221306.contigs.RAST.CDS.1560. MetaNetX MNXR81638.
- Adenosine + Water + proton => Inosine + Ammonium in the cytoplasm. Adenosine Deaminase (EC 3.5.4.4), encoded by ERR2221306.contigs.RAST.CDS.1042. Rhea 24411; KEGG R01560; MetaNetX MNXR95432.
- Adenosine + Water => Adenine + D-ribose in the cytoplasm. adenosine hydrolase (EC 3.2.2.8), encoded by ERR2221306.contigs.RAST.CDS.2032. MetaNetX MNXR68287.
- 5-Phospho-alpha-D-ribose 1-diphosphate + Xanthine => Diphosphate + Xanthosine 5-phosphate in the cytoplasm. xanthine phosphoribosyltransferase (EC 2.4.2.22, 2.4.2.8), encoded by ERR2221306.contigs.RAST.CDS.1740 or ERR2221306.contigs.RAST.CDS.393. KEGG R02142; MetaNetX MNXR105243.

Genes: ERR2221306.contigs.RAST.CDS.1559, ERR2221306.contigs.RAST.CDS.1560, ERR2221306.contigs.RAST.CDS.1042, ERR2221306.contigs.RAST.CDS.2032, ERR2221306.contigs.RAST.CDS.1740, ERR2221306.contigs.RAST.CDS.393

Subsystem: Purine catabolism